# Biotin metabolism - Bucephala clangula (common goldeneye)
KEGG pathway bcla00780
Organism: Bucephala clangula (common goldeneye) (Eukaryotes > Animals > Birds > Anseriformes)
The steps and any description are KEGG's general ones. This genome's genes are matched to them by orthology.
Only part of this genome's gene assignments is listed here.
Class: Metabolism > Metabolism of cofactors and vitamins

Biotin (vitamin H or vitamin B7) is the essential cofactor of biotin-dependent carboxylases, such as pyruvate carboxylase and acetyl-CoA carboxylase. Mammals cannot synthesize biotin, while in bacteria, fungi, and plants it is synthesized from pimelate thioester through different pathways. In E. coli and many organisms, pimelate thioester is derived from malonyl-ACP. The pathway starts with the methylation to malonyl-ACP methyl ester, followed by the fatty acid chain elongation cycle to form pimeloyl-ACP methyl ester, which is then demethylated to form pimeloyl-ACP. Pimeloyl-ACP is converted to biotin through the final four steps in the biotin bicyclic ring assembly, which are conserved among biotin-producing organisms. In B. subtilis, biotin is derived from pimeloyl-ACP formed by oxidative cleavage of long-chain acyl-ACPs. Some bacteria synthesize biotin from pimeloyl-CoA derived from pimelate. Biotin is covalently attached to biotin-dependent carboxylase by biotin protein ligase, also known as holocarboxylase synthase in mammals, to form an active holocarboxylase. After degradation of the biotinylated carboxylase into biocytin, it is further degraded by biotinidase to release free biotin, which is recycled in holocarboxylase synthesis. Biotin is catabolized by beta-oxidation of the valeric acid side chain or oxidation of sulfur in the heterocyclic ring.

Reactions
* Malonyl-[acp] methyl ester => 3-Ketoglutaryl-[acp] methyl ester. Malonyl-[acp] methyl ester + Malonyl-[acyl-carrier protein] <=> 3-Ketoglutaryl-[acp] methyl ester + CO2 + Acyl-carrier protein (R10115, EC 2.3.1.179). Catalysed by 3-oxoacyl-[acyl-carrier-protein] synthase II: OXSM (308443867).
* Glutaryl-[acp] methyl ester => 3-Ketopimeloyl-[acp] methyl ester. Glutaryl-[acp] methyl ester + Malonyl-[acyl-carrier protein] <=> 3-Ketopimeloyl-[acp] methyl ester + CO2 + Acyl-carrier protein (R10119, EC 2.3.1.179). Catalysed by 3-oxoacyl-[acyl-carrier-protein] synthase II: OXSM.
* Biotin => Biotinyl-5'-AMP. ATP + Biotin <=> Diphosphate + Biotinyl-5'-AMP (R01074, EC 6.3.4.10, 6.3.4.11, 6.3.4.15, 6.3.4.9). Catalysed by biotin---protein ligase: HLCS (308448226).
* Biotinyl-5'-AMP => Holo-[carboxylase]. Biotinyl-5'-AMP + Apo-[carboxylase] <=> AMP + Holo-[carboxylase] (R05145, EC 6.3.4.10, 6.3.4.11, 6.3.4.15, 6.3.4.9). Catalysed by biotin---protein ligase: HLCS.
* Biocytin => L-Lysine + Biotin. Biocytin + H2O <=> Biotin + L-Lysine (R01077, EC 3.5.1.12). Catalysed by biotinidase: BTD (308443625).
